A KEGG organism pathway
Organism: Kitasatospora hibisci (Prokaryotes > Bacteria > Actinomycetota > Kitasatospora)
Derived from the reference map by orthology, which does not show that the pathway is active here.
Only part of this genome's gene assignments is listed here.

Reactions
L-Tyrosine => L-Tyrosyl-tRNA(Tyr). ATP + L-Tyrosine + tRNA(Tyr) <=> AMP + Diphosphate + L-Tyrosyl-tRNA(Tyr) (R02918, EC 6.1.1.1). Catalysed by tyrosyl-tRNA synthetase: tyrS (ACF9IK_09770).
L-Alanine => L-Alanyl-tRNA. ATP + L-Alanine + tRNA(Ala) <=> AMP + Diphosphate + L-Alanyl-tRNA (R03038, EC 6.1.1.7). Catalysed by alanyl-tRNA synthetase: alaS (ACF9IK_28615).
L-Arginine => L-Arginyl-tRNA(Arg). ATP + L-Arginine + tRNA(Arg) <=> AMP + Diphosphate + L-Arginyl-tRNA(Arg) (R03646, EC 6.1.1.19). Catalysed by arginyl-tRNA synthetase: argS (ACF9IK_12985), argS (ACF9IK_30235).
L-Aspartate => L-Aspartyl-tRNA(Asn). ATP + L-Aspartate + tRNA(Asn) <=> AMP + Diphosphate + L-Aspartyl-tRNA(Asn) (R03647, EC 6.1.1.23). Catalysed by nondiscriminating aspartyl-tRNA synthetase: aspS (ACF9IK_22175).
L-Asparagine => L-Asparaginyl-tRNA(Asn). ATP + L-Asparagine + tRNA(Asn) <=> AMP + Diphosphate + L-Asparaginyl-tRNA(Asn) (R03648, EC 6.1.1.22). Catalysed by asparaginyl-tRNA synthetase: ACF9IK_31065.
L-Asparaginyl-tRNA(Asn) => L-Aspartyl-tRNA(Asn). L-Asparaginyl-tRNA(Asn) + L-Glutamate + Orthophosphate + ADP <=> L-Aspartyl-tRNA(Asn) + L-Glutamine + ATP + H2O (R04212, EC 6.3.5.6). Catalysed by aspartyl-tRNA(Asn)/glutamyl-tRNA(Gln) amidotransferase subunit A: gatA (ACF9IK_12390); aspartyl-tRNA(Asn)/glutamyl-tRNA(Gln) amidotransferase subunit B: gatB (ACF9IK_12380); aspartyl-tRNA(Asn)/glutamyl-tRNA(Gln) amidotransferase subunit C: gatC (ACF9IK_12395).
L-Cysteine => L-Cysteinyl-tRNA(Cys). ATP + L-Cysteine + tRNA(Cys) <=> AMP + Diphosphate + L-Cysteinyl-tRNA(Cys) (R03650, EC 6.1.1.16). Catalysed by cysteinyl-tRNA synthetase: cysS (ACF9IK_20370).
Glutaminyl-tRNA => L-Glutamyl-tRNA(Gln). Glutaminyl-tRNA + L-Glutamate + Orthophosphate + ADP <=> L-Glutamyl-tRNA(Gln) + L-Glutamine + ATP + H2O (R03905, EC 6.3.5.7). Catalysed by aspartyl-tRNA(Asn)/glutamyl-tRNA(Gln) amidotransferase subunit A: gatA; aspartyl-tRNA(Asn)/glutamyl-tRNA(Gln) amidotransferase subunit B: gatB; aspartyl-tRNA(Asn)/glutamyl-tRNA(Gln) amidotransferase subunit C: gatC.
L-Histidine => L-Histidyl-tRNA(His). ATP + L-Histidine + tRNA(His) <=> AMP + Diphosphate + L-Histidyl-tRNA(His) (R03655, EC 6.1.1.21). Catalysed by histidyl-tRNA synthetase: hisS (ACF9IK_28555).
L-Isoleucine => L-Isoleucyl-tRNA(Ile). ATP + L-Isoleucine + tRNA(Ile) <=> AMP + Diphosphate + L-Isoleucyl-tRNA(Ile) (R03656, EC 6.1.1.5). Catalysed by isoleucyl-tRNA synthetase: ileS (ACF9IK_26225).
L-Leucine => L-Leucyl-tRNA. ATP + L-Leucine + tRNA(Leu) <=> AMP + Diphosphate + L-Leucyl-tRNA (R03657, EC 6.1.1.4). Catalysed by leucyl-tRNA synthetase: leuS (ACF9IK_24440).
L-Lysine => L-Lysyl-tRNA. ATP + L-Lysine + tRNA(Lys) <=> AMP + Diphosphate + L-Lysyl-tRNA (R03658, EC 6.1.1.6). Catalysed by lysyl-tRNA synthetase, class II: ACF9IK_17495.
L-Methionine => L-Methionyl-tRNA. ATP + L-Methionine + tRNA(Met) <=> AMP + Diphosphate + L-Methionyl-tRNA (R03659, EC 6.1.1.10). Catalysed by methionyl-tRNA synthetase: metG (ACF9IK_14685), metG (ACF9IK_16585).
L-Methionyl-tRNA + 10-Formyltetrahydrofolate <=> Tetrahydrofolate + N-Formylmethionyl-tRNA (R03940, EC 2.1.2.9). Catalysed by methionyl-tRNA formyltransferase: fmt (ACF9IK_28800).
L-Phenylalanine => L-Phenylalanyl-tRNA(Phe). ATP + L-Phenylalanine + tRNA(Phe) <=> AMP + Diphosphate + L-Phenylalanyl-tRNA(Phe) (R03660, EC 6.1.1.20). Catalysed by phenylalanyl-tRNA synthetase alpha chain: pheS (ACF9IK_28190); phenylalanyl-tRNA synthetase beta chain: pheT (ACF9IK_28195).
L-Serine => L-Seryl-tRNA(Ser). ATP + L-Serine + tRNA(Ser) <=> AMP + Diphosphate + L-Seryl-tRNA(Ser) (R03662, EC 6.1.1.11). Catalysed by seryl-tRNA synthetase: serS (ACF9IK_16825), serS (ACF9IK_30225).
L-Threonine => L-Threonyl-tRNA(Thr). ATP + L-Threonine + tRNA(Thr) <=> AMP + Diphosphate + L-Threonyl-tRNA(Thr) (R03663, EC 6.1.1.3). Catalysed by threonyl-tRNA synthetase: thrS (ACF9IK_28435), thrS (ACF9IK_34340).
L-Tryptophan => L-Tryptophanyl-tRNA(Trp). ATP + L-Tryptophan + tRNA(Trp) <=> AMP + Diphosphate + L-Tryptophanyl-tRNA(Trp) (R03664, EC 6.1.1.2). Catalysed by tryptophanyl-tRNA synthetase: trpS (ACF9IK_21960), trpS (ACF9IK_23700).
L-Aspartate => L-Aspartyl-tRNA(Asp). tRNA(Asp) + L-Aspartate + ATP <=> L-Aspartyl-tRNA(Asp) + Diphosphate + AMP (R05577, EC 6.1.1.12, 6.1.1.23). Catalysed by aspartyl-tRNA synthetase: aspS (ACF9IK_28560); nondiscriminating aspartyl-tRNA synthetase: aspS.
L-Glutamate => L-Glutamyl-tRNA(Glu). tRNA(Glu) + L-Glutamate + ATP <=> L-Glutamyl-tRNA(Glu) + Diphosphate + AMP (R05578, EC 6.1.1.17). Catalysed by glutamyl-tRNA synthetase: gltX (ACF9IK_12260).
L-Serine => L-Seryl-tRNA(Sec). ATP + L-Serine + tRNA(Sec) <=> AMP + Diphosphate + L-Seryl-tRNA(Sec) (R08218, EC 6.1.1.11). Catalysed by seryl-tRNA synthetase: serS.

Other genes on the map
ACF9IK_24815: tRNA-Asn [K14220]
ACF9IK_16425: tRNA-Asp [K14221]
ACF9IK_12245: tRNA-Glu [K14224]
ACF9IK_23625: tRNA-His [K14226]
ACF9IK_16160: tRNA-Ile [K14227]
ACF9IK_21315: tRNA-Trp [K14235]
ACF9IK_21220: tRNA-Tyr [K14236]

This pathway is Aminoacyl-tRNA biosynthesis - Kitasatospora hibisci.
KEGG pathway knb00970
Class: Genetic Information Processing > Translation
